Ascorbate biosynthesis

Organism: Erythranthe guttata
Source: Plant Reactome R-MGU-1119410; GO: L-ascorbic acid biosynthetic process (GO:0019853)

Inferred computationally, by protein orthology, from the curated rice pathway; names of forms and residue numbers follow that pathway's proteins.

Parent pathway: Cofactor biosyntheses

Steps in order:

(1) Conversion of G6P to F6P
Outputs: Fru(6)P
Compartment: cytosol
Enzyme or catalyst: glucose 6-phosphate isomerases, glucose-6-phosphate isomerase activity (EC 5.3.1.9)
Where:
  Fru(6)P = beta-D-fructofuranose 6-phosphate(2-)
  glucose 6-phosphate isomerases = any of Migut.C00716.1
Leads to: step 2
Leads on, in another pathway, to: mannose-6-phosphate->fructose-6-phosphate (in Mannose degradation)

(2) Conversion of F6P to M6P
Reaction: Fru(6)P -> Man6P
Compartment: cytosol
Enzyme or catalyst: Homologues of mannose-6-phosphate isomerase, mannose-6-phosphate isomerase activity (EC 5.3.1.8)
Where:
  Man6P = D-mannopyranose 6-phosphate(2-)
  Homologues of mannose-6-phosphate isomerase = any of Migut.H00220.1, Migut.L00324.1
Follows, from another pathway: Mannokinase (in GDP-mannose metabolism)
Leads to: step 3

(3) Conversion of M6P to M1P
Reaction: Man6P -> alpha-D-mannose 1-phosphate
Compartment: cytosol
Enzyme or catalyst: Migut.N01427.1, phosphomannomutase activity (EC 5.4.2.8)
Follows, from another pathway: Mannokinase (in GDP-mannose metabolism)
Leads to: step 4

(4) Conversion of M1P to GDP-mannose
Reaction: alpha-D-mannose 1-phosphate + GTP -> GDP-Man + PPi
Compartment: cytosol
Enzyme or catalyst: Migut.F00743.1, mannose-1-phosphate guanylyltransferase (GTP) activity (EC 2.7.7.13)
Where:
  GDP-Man = GDP-alpha-D-mannose(2-)
Leads to: step 5

(5) Conversion of GDP-mannose to GDP-galactose
Reaction: GDP-Man -> GDP-L-galactose
Compartment: cytosol
Enzyme or catalyst: Homologues of GDP-D-mannose-3,5-epimerase, GDP-mannose 3,5-epimerase activity (EC 5.1.3.18)
Where:
  Homologues of GDP-D-mannose-3,5-epimerase = any of Migut.G00395.1, Migut.N00226.1

(6) Conversion of G1P to L-Gal
Reaction: alpha-L-galactose-1-phosphate [cytosol] + H2O -> L-galactose [cytosol] + Pi [cytosol]
Enzyme or catalyst: Homologues of IMP-1 [cytosol], L-galactose-1-phosphate phosphatase activity
Where:
  alpha-L-galactose-1-phosphate = beta-L-galactose 1-phosphate
  L-galactose = alpha-L-galactose
  Homologues of IMP-1 = any of Migut.H01612.1, Migut.M01973.1, Migut.G01054.1, Migut.M01412.1
Leads to: step 7

(7) Conversion of L-Gal to L-galactono-1,4-lactone
Reaction: NAD+ + L-galactose -> NADH + H+ + L-galactono-1,4-lactone
Compartment: cytosol
Enzyme or catalyst: Migut.B00506.1, L-galactose dehydrogenase activity (EC 1.1.1.316)
Leads to: step 8

(8) Formation of ascorbate from L-galactono-1,4-lactone
Reaction: 2 ferricytochrome c [mitochondrial inner membrane] + L-galactono-1,4-lactone [cytosol] -> 2 ferrocytochrome c [mitochondrial inner membrane] + 3 H+ [mitochondrial intermembrane space] + AscH- [cytosol]
Enzyme or catalyst: Migut.J01682.1 [mitochondrial inner membrane], galactonolactone dehydrogenase activity (EC 1.3.2.3)
Where:
  AscH- = L-ascorbate

Participating genes (13): Migut.B00506.1, Migut.C00716.1, Migut.F00743.1, Migut.G00395.1, Migut.G01054.1, Migut.H00220.1, Migut.H01612.1, Migut.J01682.1, Migut.L00324.1, Migut.M01412.1, Migut.M01973.1, Migut.N00226.1, Migut.N01427.1